7-cyano-7-deazaguanine biosynthesis in Marichromatium purpuratum 984

Class: Purine metabolism. Proteins placed by automatic annotation (unreviewed entries).

Member: 6-carboxytetrahydropterin synthase (EC 4.1.2.50). Genes: MARPU_12765 (W0E1L9), MARPU_08795 (W0E351), MARPU_11395 (W0E4A8)
  7,8-dihydroneopterin 3'-triphosphate + H2O = 6-carboxy-5,6,7,8-tetrahydropterin + triphosphate + acetaldehyde + 2 H(+) [RHEA:27966]
Member: 7-carboxy-7-deazaguanine synthase (EC 4.3.99.3). Genes: queE (MARPU_12760, W0E6C0)
  6-carboxy-5,6,7,8-tetrahydropterin + H(+) = 7-carboxy-7-carbaguanine + NH4(+) [RHEA:27974]
Member: 7-cyano-7-deazaguanine synthase (EC 6.3.4.20). Genes: queC (MARPU_12770, W0E4Z8)
  7-carboxy-7-carbaguanine + NH4(+) + 2 ATP = 7-cyano-7-carbaguanine + 2 AMP + 2 diphosphate + 2 H(+) [RHEA:27982]
